Xylose degradation

Organism: Brassica napus
Source: Plant Reactome R-BNA-1119451

Inferred computationally, by protein orthology, from the curated rice pathway; names of forms and residue numbers follow that pathway's proteins.

Part of: Carbohydrate metabolism

Steps in order:

Step 1: Xylose isomerase
Equation: D-xylose -> D-xylulose
Location: cytosol
Enzyme or catalyst: Homologues of xylose isomerase (LOC_OS07G47290), xylose isomerase activity (EC 5.3.1.5)
Where:
  D-xylose = aldehydo-D-xylose
  Homologues of xylose isomerase (LOC_OS07G47290) = any of LOC106401314, LOC106361633, GSBRNA2T00025196001
Followed by: step 2

Step 2: Xylulokinase
Equation: ATP + D-xylulose -> ADP + D-xylulose 5-phosphate + H+
Location: cytosol
Enzyme or catalyst: xylulokinase, D-xylulokinase activity (EC 2.7.1.17)
Where:
  xylulokinase = any of Homologues of FGGY family of carbohydrate kinases (LOC_OS07G44660), Homologues of phosphotransferase (LOC_Os12g43664)
  Homologues of FGGY family of carbohydrate kinases (LOC_OS07G44660) = any of GSBRNA2T00144163001, LOC106350192
  Homologues of phosphotransferase (LOC_Os12g43664) = any of GSBRNA2T00144163001, LOC106350192

Genes (5): GSBRNA2T00025196001, GSBRNA2T00144163001, LOC106350192, LOC106361633, LOC106401314